One subsystem of EMBL GEMs Cephaloticoccus capnophilus CV41, a genome-scale metabolic model of Cephaloticoccus capnophilus CV41: 3 reactions and 1 gene.
The model file names no subsystems; reactions are grouped by the subsystem or pathway that their identifiers have in BiGG, VMH, KEGG or MetaCyc, so a group may be only a fragment of its pathway.

1. Fatty acid  CoA ligase  hexadecanoate, EC 6.2.1.3
   ATP + Coenzyme A + Hexadecanoate (n-C16:0) => AMP + Palmitoyl-CoA (n-C16:0CoA) + Diphosphate  (cytosol)
   Genes: WP_068711146.1

2. Fatty acid  CoA ligase  hexadecenoate
   ATP + Coenzyme A + Hexadecenoate (n-C16:1) => AMP + Hexadecenoyl-CoA (n-C16:1CoA) + Diphosphate  (cytosol)
   Genes: WP_068711146.1

3. Fatty acid  CoA ligase  octadecenoate
   ATP + Coenzyme A + Octadecenoate (n-C18:1) => AMP + Octadecenoyl-CoA (n-C18:1CoA) + Diphosphate  (cytosol)
   Genes: WP_068711146.1

Subsystem: Fatty acid activation